Organism: Zoysia pacifica
Source: PlantRegMap

Genes with the motif in their promoter (516):
Zpz_sc00001.1.g01270.1.am.mk, Zpz_sc00001.1.g03420.1.sm.mk, Zpz_sc00003.1.g01540.1.sm.mkhc, Zpz_sc00004.1.g01250.1.am.mk, Zpz_sc00007.1.g00310.1.sm.mkhc, Zpz_sc00011.1.g00030.1.am.mk, Zpz_sc00011.1.g00070.1.sm.mkhc, Zpz_sc00011.1.g00650.1.am.mk, Zpz_sc00012.1.g00460.1.sm.mk, Zpz_sc00012.1.g00640.1.am.mk, Zpz_sc00013.1.g00020.1.sm.mkhc, Zpz_sc00013.1.g01080.1.sm.mkhc, Zpz_sc00015.1.g00740.1.am.mk, Zpz_sc00015.1.g00750.1.am.mk, Zpz_sc00015.1.g00770.1.am.mk, Zpz_sc00017.1.g00420.1.sm.mk, Zpz_sc00018.1.g00370.1.am.mk, Zpz_sc00019.1.g00420.1.am.mk, Zpz_sc00020.1.g01240.1.sm.mkhc, Zpz_sc00025.1.g00300.1.sm.mk, Zpz_sc00027.1.g00620.1.sm.mkhc, Zpz_sc00030.1.g00150.1.sm.mkhc, Zpz_sc00030.1.g00600.1.sm.mk, Zpz_sc00032.1.g00690.1.am.mk, Zpz_sc00033.1.g00620.1.am.mk,
Zpz_sc00034.1.g00500.1.am.mk, Zpz_sc00035.1.g00300.1.am.mkhc, Zpz_sc00039.1.g00520.1.am.mkhc, Zpz_sc00040.1.g00290.1.am.mkhc, Zpz_sc00041.1.g00120.1.am.mk, Zpz_sc00041.1.g00380.1.am.mkhc, Zpz_sc00042.1.g00430.1.am.mk, Zpz_sc00046.1.g00760.1.sm.mkhc, Zpz_sc00046.1.g00770.1.sm.mkhc, Zpz_sc00055.1.g00660.1.am.mkhc, Zpz_sc00058.1.g00800.1.am.mkhc, Zpz_sc00060.1.g00150.1.sm.mk, Zpz_sc00060.1.g00690.1.sm.mkhc, Zpz_sc00062.1.g00250.1.am.mk, Zpz_sc00064.1.g00030.1.am.mk, Zpz_sc00065.1.g00250.1.am.mk, Zpz_sc00069.1.g00220.1.sm.mk, Zpz_sc00070.1.g00220.1.sm.mk, Zpz_sc00072.1.g00360.1.am.mk, Zpz_sc00073.1.g00010.1.am.mk, Zpz_sc00073.1.g00250.1.sm.mk, Zpz_sc00075.1.g00140.1.am.mk, Zpz_sc00076.1.g00040.1.am.mk, Zpz_sc00077.1.g00260.1.sm.mk, Zpz_sc00079.1.g00160.1.sm.mkhc,
Zpz_sc00081.1.g00120.1.am.mk, Zpz_sc00081.1.g00260.1.sm.mk, Zpz_sc00089.1.g00130.1.am.mk, Zpz_sc00090.1.g00540.1.am.mk, Zpz_sc00090.1.g00770.1.am.mk, Zpz_sc00091.1.g00670.1.am.mkhc, Zpz_sc00092.1.g00480.1.am.mk, Zpz_sc00093.1.g00140.1.sm.mk, Zpz_sc00097.1.g00120.1.sm.mkhc, Zpz_sc00097.1.g00570.1.sm.mkhc, Zpz_sc00097.1.g00680.1.sm.mk, Zpz_sc00103.1.g00670.1.am.mk, Zpz_sc00103.1.g00680.1.am.mk, Zpz_sc00104.1.g00070.1.am.mk, Zpz_sc00106.1.g00140.1.sm.mkhc, Zpz_sc00107.1.g00330.1.am.mk, Zpz_sc00109.1.g00310.1.am.mk, Zpz_sc00109.1.g00530.1.sm.mkhc, Zpz_sc00110.1.g00040.1.am.mkhc, Zpz_sc00115.1.g00170.1.am.mk, Zpz_sc00120.1.g00090.1.am.mkhc, Zpz_sc00120.1.g00670.1.am.mk, Zpz_sc00124.1.g00470.1.sm.mkhc, Zpz_sc00127.1.g00340.1.am.mk, Zpz_sc00127.1.g00600.1.sm.mk,
Zpz_sc00133.1.g00100.1.sm.mk, Zpz_sc00135.1.g00050.1.am.mk, Zpz_sc00142.1.g00540.1.am.mk, Zpz_sc00145.1.g00160.1.am.mk, Zpz_sc00146.1.g00220.1.am.mk, Zpz_sc00146.1.g00230.1.am.mk, Zpz_sc00146.1.g00610.1.am.mk, Zpz_sc00147.1.g00020.1.sm.mk, Zpz_sc00148.1.g00620.1.sm.mkhc, Zpz_sc00148.1.g00670.1.am.mkhc, Zpz_sc00161.1.g00670.1.am.mk, Zpz_sc00162.1.g00170.1.am.mk, Zpz_sc00162.1.g00240.1.am.mk, Zpz_sc00162.1.g00250.1.am.mk, Zpz_sc00164.1.g00600.1.am.mk, Zpz_sc00166.1.g00260.1.am.mk, Zpz_sc00167.1.g00150.1.am.mk, Zpz_sc00175.1.g00460.1.am.mk, Zpz_sc00182.1.g00080.1.sm.mk, Zpz_sc00187.1.g00640.1.sm.mkhc, Zpz_sc00190.1.g00010.1.am.mk, Zpz_sc00190.1.g00020.1.sm.mk, Zpz_sc00190.1.g00160.1.am.mk, Zpz_sc00194.1.g00120.1.sm.mk, Zpz_sc00194.1.g00130.1.sm.mkhc,
Zpz_sc00197.1.g00010.1.am.mk, Zpz_sc00197.1.g00020.1.am.mkhc, Zpz_sc00200.1.g00290.1.sm.mk, Zpz_sc00206.1.g00210.1.am.mk, Zpz_sc00209.1.g00270.1.sm.mk, Zpz_sc00209.1.g00500.1.am.mk, Zpz_sc00209.1.g00510.1.sm.mkhc, Zpz_sc00210.1.g00220.1.sm.mkhc, Zpz_sc00217.1.g00240.1.sm.mk, Zpz_sc00220.1.g00180.1.am.mkhc, Zpz_sc00236.1.g00260.1.sm.mk, Zpz_sc00236.1.g00270.1.am.mk, Zpz_sc00237.1.g00620.1.am.mk, Zpz_sc00240.1.g00310.1.am.mk, Zpz_sc00240.1.g00440.1.am.mk, Zpz_sc00245.1.g00030.1.am.mk, Zpz_sc00253.1.g00410.1.am.mk, Zpz_sc00257.1.g00100.1.am.mk, Zpz_sc00258.1.g00130.1.sm.mk, Zpz_sc00259.1.g00280.1.am.mk, Zpz_sc00263.1.g00380.1.es.mkhc, Zpz_sc00266.1.g00240.1.sm.mkhc, Zpz_sc00266.1.g00370.1.am.mkhc, Zpz_sc00266.1.g00380.1.sm.mkhc, Zpz_sc00273.1.g00200.1.am.mk,
Zpz_sc00275.1.g00380.1.am.mkhc, Zpz_sc00275.1.g00500.1.am.mkhc, Zpz_sc00276.1.g00270.1.am.mk, Zpz_sc00278.1.g00070.1.es.mkhc, Zpz_sc00279.1.g00240.1.sm.mkhc, Zpz_sc00292.1.g00300.1.sm.mk, Zpz_sc00294.1.g00210.1.am.mkhc, Zpz_sc00294.1.g00420.1.am.mk, Zpz_sc00298.1.g00330.1.am.mk, Zpz_sc00299.1.g00020.1.am.mkhc, Zpz_sc00300.1.g00270.1.sm.mk, Zpz_sc00304.1.g00130.1.sm.mkhc, Zpz_sc00311.1.g00500.1.am.mk, Zpz_sc00337.1.g00270.1.am.mk, Zpz_sc00339.1.g00050.1.sm.mk, Zpz_sc00341.1.g00170.1.sm.mkhc, Zpz_sc00346.1.g00100.1.sm.mkhc, Zpz_sc00361.1.g00120.1.sm.mkhc, Zpz_sc00362.1.g00120.1.sm.mk, Zpz_sc00366.1.g00180.1.am.mkhc, Zpz_sc00366.1.g00210.1.am.mk, Zpz_sc00368.1.g00130.1.am.mk, Zpz_sc00368.1.g00380.1.sm.mkhc, Zpz_sc00379.1.g00310.1.sm.mkhc, Zpz_sc00399.1.g00120.1.es.mkhc,
Zpz_sc00399.1.g00200.1.am.mk, Zpz_sc00400.1.g00110.1.am.mk, Zpz_sc00404.1.g00140.1.am.mk, Zpz_sc00412.1.g00340.1.sm.mkhc, Zpz_sc00412.1.g00400.1.am.mk, Zpz_sc00414.1.g00240.1.sm.mkhc, Zpz_sc00428.1.g00070.1.am.mk, Zpz_sc00435.1.g00110.1.am.mk, Zpz_sc00436.1.g00030.1.am.mkhc, Zpz_sc00443.1.g00180.1.am.mk, Zpz_sc00443.1.g00250.1.am.mkhc, Zpz_sc00443.1.g00370.1.am.mk, Zpz_sc00444.1.g00070.1.am.mk, Zpz_sc00447.1.g00060.1.am.mk, Zpz_sc00464.1.g00070.1.am.mk, Zpz_sc00464.1.g00170.1.am.mk, Zpz_sc00467.1.g00010.1.am.mkhc, Zpz_sc00467.1.g00020.1.es.mkhc, Zpz_sc00476.1.g00020.1.am.mk, Zpz_sc00479.1.g00090.1.sm.mk, Zpz_sc00495.1.g00310.1.am.mk, Zpz_sc00495.1.g00320.1.am.mk, Zpz_sc00498.1.g00010.1.am.mk, Zpz_sc00506.1.g00050.1.am.mkhc, Zpz_sc00518.1.g00100.1.am.mkhc,
Zpz_sc00521.1.g00430.1.sm.mk, Zpz_sc00523.1.g00280.1.sm.mk, Zpz_sc00527.1.g00370.1.sm.mkhc, Zpz_sc00529.1.g00170.1.am.mk, Zpz_sc00535.1.g00180.1.sm.mkhc, Zpz_sc00535.1.g00210.1.sm.mk, Zpz_sc00535.1.g00220.1.am.mk, Zpz_sc00539.1.g00340.1.am.mk, Zpz_sc00542.1.g00030.1.am.mk, Zpz_sc00548.1.g00030.1.sm.mkhc, Zpz_sc00554.1.g00290.1.sm.mkhc, Zpz_sc00556.1.g00020.1.sm.mk, Zpz_sc00557.1.g00240.1.am.mk, Zpz_sc00562.1.g00310.1.es.mkhc, Zpz_sc00567.1.g00020.1.sm.mk, Zpz_sc00574.1.g00040.1.am.mk, Zpz_sc00579.1.g00380.1.am.mk, Zpz_sc00589.1.g00220.1.am.mkhc, Zpz_sc00593.1.g00100.1.am.mk, Zpz_sc00593.1.g00170.1.am.mk, Zpz_sc00595.1.g00150.1.sm.mkhc, Zpz_sc00615.1.g00090.1.sm.mk, Zpz_sc00617.1.g00020.1.sm.mk, Zpz_sc00618.1.g00030.1.am.mk, Zpz_sc00622.1.g00190.1.sm.mkhc,
Zpz_sc00623.1.g00130.1.am.mk, Zpz_sc00631.1.g00020.1.am.mk, Zpz_sc00632.1.g00060.1.sm.mkhc, Zpz_sc00632.1.g00070.1.am.mk, Zpz_sc00644.1.g00200.1.am.mkhc, Zpz_sc00644.1.g00260.1.am.mkhc, Zpz_sc00647.1.g00190.1.am.mk, Zpz_sc00648.1.g00150.1.am.mk, Zpz_sc00648.1.g00160.1.am.mk, Zpz_sc00656.1.g00090.1.am.mk, Zpz_sc00657.1.g00360.1.sm.mk, Zpz_sc00663.1.g00010.1.am.mk, Zpz_sc00680.1.g00040.1.am.mk, Zpz_sc00690.1.g00090.1.am.mk, Zpz_sc00694.1.g00110.1.sm.mkhc, Zpz_sc00698.1.g00090.1.am.mk, Zpz_sc00700.1.g00080.1.am.mk, Zpz_sc00701.1.g00060.1.am.mkhc, Zpz_sc00702.1.g00140.1.am.mk, Zpz_sc00704.1.g00050.1.am.mk, Zpz_sc00706.1.g00150.1.am.mk, Zpz_sc00713.1.g00030.1.am.mk, Zpz_sc00713.1.g00210.1.am.mk, Zpz_sc00713.1.g00220.1.am.mk, Zpz_sc00738.1.g00200.1.am.mk,
Zpz_sc00743.1.g00010.1.sm.mk, Zpz_sc00748.1.g00080.1.am.mk, Zpz_sc00751.1.g00070.1.am.mk, Zpz_sc00753.1.g00120.1.sm.mk, Zpz_sc00764.1.g00100.1.sm.mk, Zpz_sc00769.1.g00060.1.am.mk, Zpz_sc00772.1.g00090.1.am.mk, Zpz_sc00778.1.g00270.1.am.mk, Zpz_sc00787.1.g00050.1.am.mkhc, Zpz_sc00789.1.g00010.1.am.mk, Zpz_sc00792.1.g00110.1.am.mk, Zpz_sc00794.1.g00180.1.am.mk, Zpz_sc00794.1.g00190.1.sm.mk, Zpz_sc00803.1.g00130.1.am.mkhc, Zpz_sc00813.1.g00020.1.sm.mkhc, Zpz_sc00817.1.g00090.1.sm.mk, Zpz_sc00827.1.g00010.1.am.mk, Zpz_sc00835.1.g00170.1.sm.mkhc, Zpz_sc00853.1.g00210.1.es.mkhc, Zpz_sc00866.1.g00040.1.am.mk, Zpz_sc00875.1.g00200.1.am.mk, Zpz_sc00889.1.g00140.1.sm.mkhc, Zpz_sc00891.1.g00040.1.sm.mkhc, Zpz_sc00891.1.g00100.1.sm.mkhc, Zpz_sc00891.1.g00110.1.am.mk,
Zpz_sc00909.1.g00020.1.es.mkhc, Zpz_sc00912.1.g00290.1.am.mk, Zpz_sc00924.1.g00050.1.am.mk, Zpz_sc00926.1.g00160.1.sm.mkhc, Zpz_sc00930.1.g00060.1.sm.mk, Zpz_sc00937.1.g00120.1.am.mk, Zpz_sc00937.1.g00130.1.am.mk, Zpz_sc00946.1.g00040.1.am.mk, Zpz_sc00947.1.g00080.1.am.mk, Zpz_sc00957.1.g00310.1.am.mk, Zpz_sc00961.1.g00070.1.am.mk, Zpz_sc00967.1.g00040.1.am.mk, Zpz_sc00973.1.g00030.1.am.mk, Zpz_sc00979.1.g00020.1.am.mk, Zpz_sc00982.1.g00080.1.sm.mk, Zpz_sc00985.1.g00050.1.sm.mkhc, Zpz_sc00986.1.g00020.1.am.mk, Zpz_sc00986.1.g00310.1.am.mk, Zpz_sc00996.1.g00160.1.sm.mk, Zpz_sc01001.1.g00100.1.am.mk, Zpz_sc01019.1.g00160.1.sm.mkhc, Zpz_sc01022.1.g00050.1.am.mk, Zpz_sc01025.1.g00120.1.am.mk, Zpz_sc01034.1.g00110.1.sm.mkhc, Zpz_sc01055.1.g00030.1.sm.mkhc,
Zpz_sc01060.1.g00090.1.am.mk, Zpz_sc01070.1.g00110.1.sm.mk, Zpz_sc01071.1.g00170.1.am.mk, Zpz_sc01080.1.g00180.1.am.mk, Zpz_sc01082.1.g00080.1.sm.mkhc, Zpz_sc01088.1.g00100.1.sm.mk, Zpz_sc01091.1.g00030.1.am.mk, Zpz_sc01093.1.g00220.1.am.mk, Zpz_sc01124.1.g00060.1.sm.mk, Zpz_sc01128.1.g00270.1.sm.mkhc, Zpz_sc01133.1.g00070.1.am.mkhc, Zpz_sc01135.1.g00060.1.am.mk, Zpz_sc01136.1.g00070.1.am.mk, Zpz_sc01140.1.g00150.1.am.mk, Zpz_sc01141.1.g00020.1.am.mkhc, Zpz_sc01151.1.g00020.1.sm.mkhc, Zpz_sc01160.1.g00070.1.am.mkhc, Zpz_sc01166.1.g00060.1.sm.mk, Zpz_sc01168.1.g00180.1.am.mk, Zpz_sc01182.1.g00060.1.es.mkhc, Zpz_sc01193.1.g00060.1.sm.mkhc, Zpz_sc01202.1.g00080.1.sm.mk, Zpz_sc01214.1.g00010.1.am.mk, Zpz_sc01224.1.g00110.1.sm.mk, Zpz_sc01230.1.g00030.1.sm.mkhc,
Zpz_sc01239.1.g00060.1.sm.mkhc, Zpz_sc01258.1.g00060.1.sm.mkhc, Zpz_sc01259.1.g00060.1.am.mk, Zpz_sc01264.1.g00120.1.sm.mkhc, Zpz_sc01274.1.g00010.1.am.mk, Zpz_sc01278.1.g00080.1.sm.mkhc, Zpz_sc01287.1.g00080.1.am.mkhc, Zpz_sc01305.1.g00210.1.sm.mkhc, Zpz_sc01306.1.g00010.1.sm.mk, Zpz_sc01314.1.g00080.1.sm.mk, Zpz_sc01317.1.g00120.1.sm.mkhc, Zpz_sc01323.1.g00110.1.am.mkhc, Zpz_sc01334.1.g00010.1.am.mk, Zpz_sc01347.1.g00030.1.am.mk, Zpz_sc01350.1.g00180.1.sm.mk, Zpz_sc01355.1.g00080.1.am.mk, Zpz_sc01357.1.g00060.1.am.mk, Zpz_sc01362.1.g00010.1.am.mk, Zpz_sc01382.1.g00020.1.am.mk, Zpz_sc01401.1.g00170.1.sm.mk, Zpz_sc01405.1.g00160.1.sm.mk, Zpz_sc01407.1.g00010.1.es.mkhc, Zpz_sc01431.1.g00060.1.am.mk, Zpz_sc01432.1.g00070.1.am.mk, Zpz_sc01432.1.g00140.1.sm.mkhc,
Zpz_sc01433.1.g00120.1.am.mk, Zpz_sc01435.1.g00050.1.am.mk, Zpz_sc01437.1.g00180.1.sm.mkhc, Zpz_sc01445.1.g00070.1.am.mkhc, Zpz_sc01445.1.g00100.1.am.mk, Zpz_sc01463.1.g00130.1.sm.mkhc, Zpz_sc01474.1.g00030.1.am.mk, Zpz_sc01482.1.g00170.1.sm.mk, Zpz_sc01483.1.g00170.1.es.mkhc, Zpz_sc01496.1.g00170.1.sm.mkhc, Zpz_sc01501.1.g00090.1.sm.mkhc, Zpz_sc01502.1.g00070.1.am.mk, Zpz_sc01504.1.g00020.1.sm.mkhc, Zpz_sc01507.1.g00130.1.sm.mkhc, Zpz_sc01517.1.g00130.1.am.mk, Zpz_sc01519.1.g00030.1.es.mkhc, Zpz_sc01530.1.g00060.1.am.mk, Zpz_sc01543.1.g00050.1.sm.mk, Zpz_sc01551.1.g00040.1.am.mk, Zpz_sc01577.1.g00050.1.am.mk, Zpz_sc01577.1.g00060.1.am.mk, Zpz_sc01577.1.g00130.1.am.mk, Zpz_sc01598.1.g00080.1.am.mk, Zpz_sc01600.1.g00040.1.am.mk, Zpz_sc01646.1.g00110.1.sm.mk,
Zpz_sc01647.1.g00060.1.sm.mkhc, Zpz_sc01652.1.g00060.1.sm.mk, Zpz_sc01652.1.g00070.1.sm.mk, Zpz_sc01654.1.g00010.1.am.mk, Zpz_sc01659.1.g00060.1.am.mk, Zpz_sc01661.1.g00010.1.sm.mkhc, Zpz_sc01663.1.g00150.1.sm.mkhc, Zpz_sc01663.1.g00180.1.sm.mk, Zpz_sc01668.1.g00040.1.am.mk, Zpz_sc01672.1.g00020.1.am.mk, Zpz_sc01715.1.g00010.1.am.mk, Zpz_sc01717.1.g00060.1.am.mk, Zpz_sc01721.1.g00070.1.am.mk, Zpz_sc01737.1.g00070.1.sm.mkhc, Zpz_sc01738.1.g00060.1.am.mk, Zpz_sc01752.1.g00020.1.sm.mkhc, Zpz_sc01777.1.g00010.1.am.mk, Zpz_sc01779.1.g00010.1.am.mk, Zpz_sc01779.1.g00120.1.am.mk, Zpz_sc01779.1.g00150.1.sm.mkhc, Zpz_sc01794.1.g00050.1.sm.mkhc, Zpz_sc01843.1.g00050.1.sm.mkhc, Zpz_sc01853.1.g00050.1.am.mk, Zpz_sc01859.1.g00010.1.sm.mk, Zpz_sc01865.1.g00020.1.am.mk,
Zpz_sc01881.1.g00070.1.sm.mk, Zpz_sc01889.1.g00010.1.am.mk, Zpz_sc01892.1.g00040.1.am.mk, Zpz_sc01894.1.g00110.1.am.mk, Zpz_sc01923.1.g00080.1.am.mk, Zpz_sc01926.1.g00020.1.am.mk, Zpz_sc01926.1.g00030.1.am.mk, Zpz_sc01940.1.g00050.1.am.mk, Zpz_sc01993.1.g00080.1.am.mk, Zpz_sc01995.1.g00010.1.am.mk, Zpz_sc02006.1.g00120.1.sm.mkhc, Zpz_sc02028.1.g00020.1.am.mk, Zpz_sc02034.1.g00030.1.sm.mkhc, Zpz_sc02035.1.g00100.1.am.mk, Zpz_sc02054.1.g00080.1.am.mk, Zpz_sc02078.1.g00070.1.am.mk, Zpz_sc02098.1.g00040.1.am.mk, Zpz_sc02102.1.g00060.1.sm.mkhc, Zpz_sc02102.1.g00070.1.sm.mkhc, Zpz_sc02113.1.g00150.1.es.mkhc, Zpz_sc02130.1.g00100.1.sm.mkhc, Zpz_sc02130.1.g00130.1.am.mkhc, Zpz_sc02136.1.g00010.1.sm.mk, Zpz_sc02144.1.g00020.1.am.mk, Zpz_sc02156.1.g00070.1.am.mk,
Zpz_sc02178.1.g00020.1.am.mkhc, Zpz_sc02181.1.g00080.1.am.mk, Zpz_sc02268.1.g00060.1.sm.mk, Zpz_sc02272.1.g00050.1.am.mkhc, Zpz_sc02274.1.g00020.1.sm.mk, Zpz_sc02274.1.g00030.1.am.mk, Zpz_sc02315.1.g00010.1.am.mk, Zpz_sc02327.1.g00040.1.am.mk, Zpz_sc02400.1.g00010.1.am.mk, Zpz_sc02422.1.g00040.1.am.mkhc, Zpz_sc02426.1.g00040.1.sm.mkhc, Zpz_sc02431.1.g00030.1.am.mk, Zpz_sc02447.1.g00020.1.am.mk, Zpz_sc02514.1.g00020.1.am.mk, Zpz_sc02525.1.g00090.1.am.mk, Zpz_sc02569.1.g00120.1.sm.mkhc, Zpz_sc02578.1.g00040.1.am.mk, Zpz_sc02580.1.g00080.1.sm.mkhc, Zpz_sc02595.1.g00070.1.am.mk, Zpz_sc02607.1.g00080.1.sm.mk, Zpz_sc02620.1.g00040.1.am.mk, Zpz_sc02638.1.g00010.1.am.mk, Zpz_sc02647.1.g00110.1.sm.mkhc, Zpz_sc02647.1.g00120.1.sm.mk, Zpz_sc02648.1.g00030.1.am.mkhc,
Zpz_sc02649.1.g00040.1.am.mk, Zpz_sc02664.1.g00090.1.sm.mk, Zpz_sc02667.1.g00020.1.sm.mk, Zpz_sc02668.1.g00040.1.am.mk, Zpz_sc02674.1.g00050.1.am.mk, Zpz_sc02681.1.g00080.1.am.mk, Zpz_sc02690.1.g00100.1.sm.mkhc, Zpz_sc02691.1.g00020.1.am.mk, Zpz_sc02697.1.g00030.1.sm.mk, Zpz_sc02718.1.g00050.1.sm.mkhc, Zpz_sc02772.1.g00020.1.sm.mkhc, Zpz_sc02797.1.g00040.1.am.mk, Zpz_sc02816.1.g00010.1.am.mk, Zpz_sc02861.1.g00040.1.am.mkhc, Zpz_sc02873.1.g00010.1.am.mk, Zpz_sc02906.1.g00020.1.am.mk, Zpz_sc02923.1.g00050.1.am.mk, Zpz_sc02937.1.g00020.1.am.mk, Zpz_sc02939.1.g00030.1.sm.mk, Zpz_sc02949.1.g00010.1.am.mk, Zpz_sc03017.1.g00040.1.am.mk, Zpz_sc03021.1.g00040.1.sm.mkhc, Zpz_sc03044.1.g00060.1.sm.mk, Zpz_sc03053.1.g00010.1.am.mk, Zpz_sc03056.1.g00100.1.sm.mkhc,
Zpz_sc03062.1.g00070.1.am.mkhc, Zpz_sc03074.1.g00120.1.sm.mk, Zpz_sc03085.1.g00060.1.sm.mk, Zpz_sc03096.1.g00030.1.am.mk, Zpz_sc03159.1.g00020.1.am.mk, Zpz_sc03231.1.g00020.1.sm.mk, Zpz_sc03267.1.g00040.1.am.mk, Zpz_sc03298.1.g00080.1.am.mk, Zpz_sc03328.1.g00050.1.sm.mk, Zpz_sc03328.1.g00090.1.am.mk, Zpz_sc03332.1.g00060.1.sm.mkhc, Zpz_sc03372.1.g00080.1.am.mk, Zpz_sc03445.1.g00030.1.am.mk, Zpz_sc03456.1.g00040.1.am.mk, Zpz_sc03459.1.g00010.1.sm.mkhc, Zpz_sc03484.1.g00060.1.sm.mk, Zpz_sc03501.1.g00040.1.am.mk, Zpz_sc03508.1.g00040.1.am.mkhc, Zpz_sc03530.1.g00030.1.sm.mk, Zpz_sc03594.1.g00010.1.am.mk, Zpz_sc03605.1.g00040.1.am.mk, Zpz_sc03605.1.g00050.1.am.mk, Zpz_sc03615.1.g00030.1.sm.mk, Zpz_sc03637.1.g00020.1.sm.mk, Zpz_sc03653.1.g00060.1.am.mk,
Zpz_sc03694.1.g00040.1.sm.mkhc, Zpz_sc03711.1.g00070.1.sm.mkhc, Zpz_sc03742.1.g00030.1.am.mkhc, Zpz_sc03748.1.g00020.1.sm.mk, Zpz_sc03765.1.g00050.1.sm.mkhc, Zpz_sc03807.1.g00010.1.am.mk, Zpz_sc03882.1.g00040.1.am.mk, Zpz_sc03887.1.g00040.1.sm.mkhc, Zpz_sc03896.1.g00010.1.sm.mk, Zpz_sc03907.1.g00020.1.am.mk, Zpz_sc03917.1.g00010.1.am.mk, Zpz_sc03924.1.g00010.1.am.mk, Zpz_sc04008.1.g00050.1.am.mk, Zpz_sc04082.1.g00020.1.sm.mk, Zpz_sc04167.1.g00030.1.am.mk, Zpz_sc04242.1.g00050.1.sm.mkhc, Zpz_sc04301.1.g00040.1.sm.mk, Zpz_sc04431.1.g00010.1.sm.mkhc, Zpz_sc04439.1.g00020.1.sm.mk, Zpz_sc04496.1.g00010.1.am.mk, Zpz_sc04524.1.g00010.1.am.mk, Zpz_sc04565.1.g00040.1.am.mkhc, Zpz_sc04598.1.g00010.1.am.mk, Zpz_sc04598.1.g00030.1.sm.mk, Zpz_sc04600.1.g00050.1.am.mk,
Zpz_sc04739.1.g00040.1.sm.mk, Zpz_sc04904.1.g00020.1.am.mk, Zpz_sc04926.1.g00010.1.am.mk, Zpz_sc05013.1.g00010.1.sm.mk, Zpz_sc05142.1.g00010.1.am.mk, Zpz_sc05312.1.g00010.1.am.mk, Zpz_sc05325.1.g00030.1.am.mk, Zpz_sc05556.1.g00010.1.sm.mk, Zpz_sc05639.1.g00020.1.am.mk, Zpz_sc05864.1.g00010.1.sm.mk, Zpz_sc06190.1.g00010.1.sm.mk, Zpz_sc06247.1.g00010.1.am.mk, Zpz_sc06332.1.g00010.1.am.mk, Zpz_sc06350.1.g00010.1.am.mk, Zpz_sc07375.1.g00010.1.am.mk, Zpz_sc09685.1.g00010.1.sm.mk

Regulon: Zpz_sc00039.1.g00270.1.am.mk targets
